Nucleotide-sugar metabolism in Loigolactobacillus coryniformis subsp. torquens DSM 20004 = KCTC 3535

Class: Carbohydrate metabolism. Proteins placed by automatic annotation (unreviewed entries).

Member: UTP--glucose-1-phosphate uridylyltransferase (EC 2.7.7.9). Genes: LC20004_03045 (A0A2D1KLM2), LC20004_05895 (A0A2D1KMT3)
  alpha-D-glucose 1-phosphate + UTP + H(+) = UDP-alpha-D-glucose + diphosphate [RHEA:19889]
